Organism: Thermoanaerobacterium thermosaccharolyticum DSM 571. Proteins placed by automatic annotation (unreviewed entries).

Sub-pathway: ppGpp from GTP
Step 1 of 2: GTP diphosphokinase (EC 2.7.6.5). Genes: Tthe_1550 (D9TNU1)
  GTP + ATP = guanosine 3'-diphosphate 5'-triphosphate + AMP [RHEA:22088]

Pathway: ppGpp biosynthesis (purine metabolism) in Thermoanaerobacterium thermosaccharolyticum DSM 571.
